Pathway: Pantothenate and CoA biosynthesis - Aciduliprofundum boonei
KEGG pathway abi00770
Organism: Aciduliprofundum boonei (Prokaryotes > Archaea > Thermoplasmatota > Aciduliprofundum)
The steps and any description are KEGG's general ones. This genome's genes are matched to them by orthology.
Class: Metabolism > Metabolism of cofactors and vitamins

Coenzyme A biosynthesis, archaea, 2-oxoisovalerate => 4-phosphopantoate => CoA (module M00914, partly present)
Step 1: 3-Methyl-2-oxobutanoic acid => 2-Dehydropantoate. Reaction R01226. No gene is listed for this step.
Step 2: 2-Dehydropantoate <=> (R)-Pantoate. (R)-Pantoate + NADP+ <=> 2-Dehydropantoate + NADPH + H+ (R02472, EC 1.1.1.169). Catalysed by 2-dehydropantoate 2-reductase: Aboo_0193.
Step 3: (R)-Pantoate => (R)-4-Phosphopantoate. ATP + (R)-Pantoate <=> ADP + (R)-4-Phosphopantoate (R09378, EC 2.7.1.169). Catalysed by pantoate kinase: Aboo_0613.
Step 4: (R)-4-Phosphopantoate => D-4'-Phosphopantothenate. ATP + (R)-4-Phosphopantoate + beta-Alanine <=> AMP + Diphosphate + D-4'-Phosphopantothenate (R09379, EC 6.3.2.36). Catalysed by 4-phosphopantoate---beta-alanine ligase: Aboo_1374.
Step 5: D-4'-Phosphopantothenate => (R)-4'-Phosphopantothenoyl-L-cysteine. CTP + D-4'-Phosphopantothenate + L-Cysteine <=> CMP + Diphosphate + (R)-4'-Phosphopantothenoyl-L-cysteine (R04231, EC 6.3.2.5). Catalysed by phosphopantothenoylcysteine decarboxylase / phosphopantothenate---cysteine ligase: Aboo_0614.
Step 6: (R)-4'-Phosphopantothenoyl-L-cysteine => Pantetheine 4'-phosphate. (R)-4'-Phosphopantothenoyl-L-cysteine <=> Pantetheine 4'-phosphate + CO2 (R03269, EC 4.1.1.36). Catalysed by phosphopantothenoylcysteine decarboxylase / phosphopantothenate---cysteine ligase: Aboo_0614.
Step 7: Pantetheine 4'-phosphate <=> Dephospho-CoA. ATP + Pantetheine 4'-phosphate <=> Diphosphate + Dephospho-CoA (R03035, EC 2.7.7.3). Catalysed by pantetheine-phosphate adenylyltransferase: Aboo_0894.
Step 8: Dephospho-CoA => CoA. GTP + Dephospho-CoA <=> GDP + CoA (R12608, EC 2.7.1.237). Catalysed by GTP-dependent dephospho-CoA kinase: Aboo_0566.

Further reactions
L-Aspartate => beta-Alanine. L-Aspartate <=> beta-Alanine + CO2 (R00489, EC 4.1.1.11). Catalysed by tyrosine decarboxylase / aspartate 1-decarboxylase: Aboo_1436.
